XMP biosynthesis via de novo pathway in Pseudobacillus wudalianchiensis

Class: Purine metabolism. Proteins placed by automatic annotation (unreviewed entries).

Sub-pathway: XMP from IMP
Step 1 of 1: IMP dehydrogenase (EC 1.1.1.205). Genes: guaB (A8F95_21340, A0A1B9B052)
  IMP + NAD(+) + H2O = XMP + NADH + H(+) [RHEA:11708]
